16bestgem Dictyota dichotoma MALE, a genome-scale metabolic model of Dictyota dichotoma: subsystems with one or two reactions (part 9 of 11)

L-cysteine degradation II
- 2-aminoprop-2-enoate => 2-iminopropanoate in the cytosol. RXN-15124, no gene assigned.
- 2-iminopropanoate + H2O => pyruvate + ammonium in the cytosol. RXN-15127, encoded by (D_dichotoma_M_contig465_14593_1) or (D_dichotoma_M_contig1783_5187_1).

L-tryptophan degradation II (via pyruvate)
- 2-aminoprop-2-enoate => 2-iminopropanoate in the cytosol. RXN-15124, no gene assigned.
- 2-iminopropanoate + H2O => pyruvate + ammonium in the cytosol. RXN-15127, encoded by (D_dichotoma_M_contig465_14593_1) or (D_dichotoma_M_contig1783_5187_1).

protein O-[N-acetyl]-glucosylation
- UDP-N-acetyl-α-D-glucosamine + a [protein]-(L-serine/L-threonine) => UDP + a [protein] N-acetyl-β-D-glucosaminy-(L-serine/L-threonine) + H+ in the cytosol. RXN-15205, encoded by (D_dichotoma_M_contig318_10965_1) or (D_dichotoma_M_contig1738_4969_1) or (D_dichotoma_M_contig2171_7205_1) or (D_dichotoma_M_contig313_10832_1) or (D_dichotoma_M_contig1010_175_1) or (D_dichotoma_M_contig2054_6579_1 and D_dichotoma_M_contig2171_7205_1) or (D_dichotoma_M_contig854_19328_1) or (D_dichotoma_M_contig1777_5147_1) or (D_dichotoma_M_contig351_11901_1) or (D_dichotoma_M_contig240_8210_1) or (D_dichotoma_M_contig1608_4246_1).

sphingolipid biosynthesis (mammals)
- a sphingosine ceramide + a phosphatidylcholine => an N-acyl-sphingosylphosphorylcholine + a 1,2-diacyl-sn-glycerol in the cytosol. ceramide:phosphatidylcholine cholinephosphotransferase, encoded by D_dichotoma_M_contig32_11044_1.
- an N-acyl-sphingosylphosphorylcholine + H2O => a sphingosine ceramide + phosphocholine + H+ in the cytosol. Sphingomyelin cholinephosphohydrolase, encoded by (D_dichotoma_M_contig296_10222_1) or (D_dichotoma_M_contig120_1625_1).

sphingomyelin metabolism
- a sphingosine ceramide + a phosphatidylcholine => an N-acyl-sphingosylphosphorylcholine + a 1,2-diacyl-sn-glycerol in the cytosol. ceramide:phosphatidylcholine cholinephosphotransferase, encoded by D_dichotoma_M_contig32_11044_1.
- an N-acyl-sphingosylphosphorylcholine + H2O => a sphingosine ceramide + phosphocholine + H+ in the cytosol. Sphingomyelin cholinephosphohydrolase, encoded by (D_dichotoma_M_contig296_10222_1) or (D_dichotoma_M_contig120_1625_1).

gliotoxin biosynthesis
- 3-benzyl-3,6 -bis(cysteinylglycine)- 6-(hydroxymethyl)-diketopiperazine + 2 H2O => 3-benzyl-3,6 -bis(cysteinyl)- 6-(hydroxymethyl)-diketopiperazine + 2 glycine in the cytosol. RXN-15682, encoded by D_dichotoma_M_contig317_10942_1.
- 3-benzyl-3,6 -dithio-6-(hydroxymethyl)-diketopiperazine + dioxygen => 3-benzyl-3,6 -disulfide-6-(hydroxymethyl)-diketopiperazine + hydrogen peroxide in the cytosol. FAD-dependent 3-benzyl-3,6 -dithio-6-(hydroxymethyl)-diketopiperazine dithiol oxidase, encoded by (D_dichotoma_M_contig259_8921_1) or (D_dichotoma_M_contig43_13868_1) or (D_dichotoma_M_contig144_3210_1) or (D_dichotoma_M_contig83_19109_1) or (D_dichotoma_M_contig1214_1731_1) or (D_dichotoma_M_contig3404_11611_1 and D_dichotoma_M_contig4861_15002_1 and D_dichotoma_M_contig3488_11824_1 and D_dichotoma_M_contig4532_14367_1 and D_dichotoma_M_contig298_10295_1 and D_dichotoma_M_contig2485_8531_1 and D_dichotoma_M_contig4543_14397_1) or (D_dichotoma_M_contig3404_11612_1 and D_dichotoma_M_contig5773_16570_1 and D_dichotoma_M_contig298_10290_1) or (D_dichotoma_M_contig3488_11823_1).

nitrate reduction IX (dissimilatory)
- a menaquinone + sn-glycerol 3-phosphate => a menaquinol + glycerone phosphate in the cytosol. RXN-15740, encoded by (D_dichotoma_M_contig752_18366_1) or (D_dichotoma_M_contig562_16372_1) or (D_dichotoma_M_contig484_14969_1) or (D_dichotoma_M_contig326_11219_1) or (D_dichotoma_M_contig356_12022_1).

glycerol-3-phosphate to hydrogen peroxide electron transport
- a menaquinone + sn-glycerol 3-phosphate => a menaquinol + glycerone phosphate in the cytosol. RXN-15740, encoded by (D_dichotoma_M_contig752_18366_1) or (D_dichotoma_M_contig562_16372_1) or (D_dichotoma_M_contig484_14969_1) or (D_dichotoma_M_contig326_11219_1) or (D_dichotoma_M_contig356_12022_1).

nitrate reduction I (denitrification)
- nitrite + a reduced cytochrome c551 + 2 H+ <=> an oxidized cytochrome c551 + nitric oxide + H2O in the extracellular. nitrite reductase (NO-forming), encoded by (D_dichotoma_M_contig87_19461_1) or (D_dichotoma_M_contig2501_8598_1 and D_dichotoma_M_contig161_4270_1) or (D_dichotoma_M_contig1137_1144_1) or (D_dichotoma_M_contig1757_5068_1).

starch degradation I
- a linear malto-oligosaccharide + H2O => β-maltose in the cytosol. RXN-15909, encoded by (D_dichotoma_M_contig555_16238_1) or (D_dichotoma_M_contig584_16696_1).
- maltose + H2O => 2 D-glucopyranose in the cytosol. alpha-D-Glucoside glucohydrolase, encoded by (D_dichotoma_M_contig3935_12977_1) or (D_dichotoma_M_contig105_488_1) or (D_dichotoma_M_contig2174_7211_1).

stigma estolide biosynthesis
- 1-[18-hydroxyoeoyl]-2-[18-hydroxy-lioleoyl]-sn-glycerol 3-phosphate + H2O => 1-[18-hydroxyoeoyl]-2-[18-hydroxy-linoleoyl]-sn-glycerol + phosphate in the cytosol. RXN-16121, encoded by (D_dichotoma_M_contig3783_12583_1) or (D_dichotoma_M_contig94_20138_1) or (D_dichotoma_M_contig3772_12562_1) or (D_dichotoma_M_contig4078_13352_1) or (D_dichotoma_M_contig630_17229_1 and D_dichotoma_M_contig370_12404_1) or (D_dichotoma_M_contig1074_658_1) or (D_dichotoma_M_contig370_12404_1) or (D_dichotoma_M_contig630_17229_1).

sulfide oxidation III (to sulfite)
- S-sulfinatoglutathione + H2O => glutathione + sulfite + H+ in the cytosol. RXN-16574, no gene assigned.

sulfur oxidation I (aerobic)
- S-sulfinatoglutathione + H2O => glutathione + sulfite + H+ in the cytosol. RXN-16574, no gene assigned.

protein N-glycosylation (Haloferax volcanii)
- ω-saturated C55 dolichol phosphate + GDP-α-D-mannose => β-D-mannosyl-(C55 ω-saturated dolichyl phosphate) + GDP in the cytosol. dolichyl-phosphate beta-D-mannosyltransferase, encoded by (D_dichotoma_M_contig481_14919_1) or (D_dichotoma_M_contig96_20317_1) or (D_dichotoma_M_contig168_4659_1).

L-cysteine biosynthesis II (tRNA-dependent)
- an L-cysteinyl-[tRNACys] + H2O => L-cysteine + a tRNACys + H+ in the cytosol. RXN-16637, encoded by (D_dichotoma_M_contig1674_4634_1) or (D_dichotoma_M_contig103_339_1) or (D_dichotoma_M_contig1486_3488_1) or (D_dichotoma_M_contig1299_2272_1) or (D_dichotoma_M_contig487_15017_1) or (D_dichotoma_M_contig2069_6645_1) or (D_dichotoma_M_contig928_20024_1).

tRNA-uridine 2-thiolation (mammalian mitochondria)
- a [3-mercaptopyruvate sulfurtransferase]-S-sulfanyl-L-cysteine + a 5-taurinomethyluridine in tRNA + ATP + a reduced two electron carrier => a 5-taurinomethyl-2-thiouridine in tRNA + a [3-mercaptopyruvate sulfurtransferase]-L-cysteine + AMP + diphosphate + an oxidized electron carrier + H+ in the cytosol. RXN-16821, encoded by (D_dichotoma_M_contig1309_2382_1) or (D_dichotoma_M_contig371_12436_1) or (D_dichotoma_M_contig371_12436_1 and D_dichotoma_M_contig1309_2382_1).

actinomycin D biosynthesis
- 4 3-hydroxy-4-methyl-anthranilate pentapeptide lactone + 3 dioxygen => 2 actinomycin D + 6 H2O in the cytosol. RXN-17067, encoded by D_dichotoma_M_contig3308_11377_1.

geraniol biosynthesis (cytosol)
- geranyl diphosphate + H2O => geranyl monophosphate + phosphate + H+ in the cytosol. RXN-17104, encoded by D_dichotoma_M_contig6_16873_1.

chlorophyll a degradation I
- epoxypheophorbide a + H2O => red chlorophyll catabolite in the cytosol. RXN-17253, no gene assigned.

chlorophyll a degradation II
- epoxypheophorbide a + H2O => red chlorophyll catabolite in the cytosol. RXN-17253, no gene assigned.

bacteriochlorophyll b biosynthesis
- bacteriochlorophyllide b + geranylgeranyl diphosphate + H+ => geranylgeranyl bacteriochlorophyllide b + diphosphate in the cytosol. RXN-17480, encoded by D_dichotoma_M_contig42_13633_1.

phycoviolobilin biosynthesis
- protoheme + 3 dioxygen + 6 a reduced ferredoxin [iron-sulfur] cluster + 8 H+ => (Z,Z)-biliverdin-IX α + Fe2+ + carbon monoxide + 6 an oxidized ferredoxin [iron-sulfur] cluster + 3 H2O in the cytosol. RXN-17523, encoded by D_dichotoma_M_contig486_14994_1.

heme degradation II
- protoheme + 3 dioxygen + 6 a reduced ferredoxin [iron-sulfur] cluster + 8 H+ => (Z,Z)-biliverdin-IX α + Fe2+ + carbon monoxide + 6 an oxidized ferredoxin [iron-sulfur] cluster + 3 H2O in the cytosol. RXN-17523, encoded by D_dichotoma_M_contig486_14994_1.

phycoerythrobilin biosynthesis II
- protoheme + 3 dioxygen + 6 a reduced ferredoxin [iron-sulfur] cluster + 8 H+ => (Z,Z)-biliverdin-IX α + Fe2+ + carbon monoxide + 6 an oxidized ferredoxin [iron-sulfur] cluster + 3 H2O in the cytosol. RXN-17523, encoded by D_dichotoma_M_contig486_14994_1.

phycocyanobilin biosynthesis
- protoheme + 3 dioxygen + 6 a reduced ferredoxin [iron-sulfur] cluster + 8 H+ => (Z,Z)-biliverdin-IX α + Fe2+ + carbon monoxide + 6 an oxidized ferredoxin [iron-sulfur] cluster + 3 H2O in the cytosol. RXN-17523, encoded by D_dichotoma_M_contig486_14994_1.

acetone degradation I (to methylglyoxal)
- 1,1-dihydroxypropan-2-one => methylglyoxal + H2O in the cytosol. RXN-17626, no gene assigned.

glyphosate degradation II
- glyphosate + dioxygen + H2O => (aminomethyl)phosphonate + glyoxylate + hydrogen peroxide in the cytosol. RXN-17951, encoded by (D_dichotoma_M_contig2075_6730_1) or (D_dichotoma_M_contig145_3291_1).

lupulone and humulone biosynthesis
- ATP + 3-methylbutanoate + CoA => 3-methylbutanoyl-CoA + AMP + diphosphate in the cytosol. RXN-18446, encoded by (D_dichotoma_M_contig16_4187_1) or (D_dichotoma_M_contig1927_5899_1) or (D_dichotoma_M_contig745_18293_1).

colupulone and cohumulone biosynthesis
- ATP + isobutanoate + CoA => diphosphate + AMP + isobutanoyl-CoA in the cytosol. RXN-18447, encoded by (D_dichotoma_M_contig16_4187_1) or (D_dichotoma_M_contig1927_5899_1) or (D_dichotoma_M_contig745_18293_1).

adlupulone and adhumulone biosynthesis
- ATP + 2-methylbutanoate + CoA => diphosphate + AMP + (2S)-2-methylbutanoyl-CoA in the cytosol. RXN-18448, encoded by (D_dichotoma_M_contig16_4187_1) or (D_dichotoma_M_contig1927_5899_1) or (D_dichotoma_M_contig745_18293_1).

nitrate reduction X (dissimilatory, periplasmic)
- a ubiquinol [cytosol] + 2 an oxidized [NapC protein] [extracellular] => a ubiquinone [cytosol] + 2 H+ [extracellular] + 2 a reduced [NapC protein] [extracellular]. ubiquinol-cytochrome-c reductase, encoded by (D_dichotoma_M_contig195_6013_1) or (D_dichotoma_M_contig844_19252_1) or (D_dichotoma_M_contig1137_1148_1) or (D_dichotoma_M_contig2144_7074_1) or (D_dichotoma_M_contig32_11041_1) or (D_dichotoma_M_contig2075_6688_1 and D_dichotoma_M_contig4120_13477_1) or (D_dichotoma_M_contig219_7271_1 and D_dichotoma_M_contig219_7272_1).
- a ubiquinone + sn-glycerol 3-phosphate => a ubiquinol + glycerone phosphate in the cytosol. sn-glycerol 3-phosphate:ubiquinone oxidoreductase, encoded by (D_dichotoma_M_contig752_18366_1) or (D_dichotoma_M_contig562_16372_1) or (D_dichotoma_M_contig484_14969_1) or (D_dichotoma_M_contig326_11219_1) or (D_dichotoma_M_contig356_12022_1).

D-erythronate degradation II
- D-erythronate + NAD+ => 2-dehydro-D-erythronate + NADH + H+ in the cytosol. RXN-18591, encoded by D_dichotoma_M_contig69_17765_1.

formate to nitrite electron transfer
- 2 an oxidized [NrfB protein] [extracellular] + a menaquinol [cytosol] => a menaquinone [cytosol] + 2 a reduced [NrfB protein] [extracellular] + 2 H+ [extracellular]. ubiquinol-cytochrome-c reductase, encoded by (D_dichotoma_M_contig844_19252_1) or (D_dichotoma_M_contig195_6013_1) or (D_dichotoma_M_contig1137_1148_1) or (D_dichotoma_M_contig2144_7074_1) or (D_dichotoma_M_contig32_11041_1) or (D_dichotoma_M_contig2075_6688_1 and D_dichotoma_M_contig4120_13477_1) or (D_dichotoma_M_contig219_7271_1 and D_dichotoma_M_contig219_7272_1).

protein SAMPylation and SAMP-mediated thiolation
- a thiocarboxylated [SAMP] C-terminal glycine + a uridine34 in tRNA + ATP + H2O => a [SAMP] C-terminal glycine + a 2-thiouridine34 in tRNA + AMP + diphosphate + 2 H+ in the cytosol. RXN-18693, encoded by (D_dichotoma_M_contig1309_2382_1) or (D_dichotoma_M_contig371_12436_1).
- 2 a thiocarboxylated [SAMP] C-terminal glycine + cyclic pyranopterin phosphate + H2O => molybdopterin + 2 a [SAMP] C-terminal glycine + 4 H+ in the cytosol. RXN-18694, encoded by (D_dichotoma_M_contig330_11358_1) or (D_dichotoma_M_contig287_9909_1).

protein NEDDylation
- an [E2 NEDD8-conjugating enzyme]-S-[NEDD8-protein]-yl-L-cysteine + a [cullin]-L-lysine => an [E2 NEDD8-conjugating enzyme]-L-cysteine + a [cullin]-N6-[NEDD8-protein]-yl-L-lysine + H+ in the cytosol. RXN-18740, encoded by (D_dichotoma_M_contig870_19478_1) or (D_dichotoma_M_contig1143_1199_1).
- an [E1 NEDD8-activating enzyme]-L-cysteine + a [NEDD8] C-terminal glycine + ATP => an [E1 NEDD8-activating enzyme]-S-[NEDD8 protein]-yl-L-cysteine + AMP + diphosphate in the cytosol. NEDD8 activating enzyme, encoded by (D_dichotoma_M_contig267_9198_1) or (D_dichotoma_M_contig417_13578_1).

thiosulfate oxidation III (multienzyme complex)
- a [SoxY protein]-S-disulfanyl-L-cysteine + 3 H2O + 6 an oxidized c-type cytochrome => a [SoxY protein]-S-sulfosulfanyl-L-cysteine + 6 a reduced c-type cytochrome + 6 H+ in the cytosol. RXN-18798, encoded by (D_dichotoma_M_contig1242_1916_1) or (D_dichotoma_M_contig2515_8656_1).

firefly bioluminescence
- 2 hydroquinone + dioxygen => 2 1,4-benzoquinone + 2 H2O in the cytosol. Hydroquinone:oxygen oxidoreductase, encoded by (D_dichotoma_M_contig100_100_1) or (D_dichotoma_M_contig553_16210_1).

flexixanthin biosynthesis
- 3,4-didehydrorhodopin => myxocoxanthin in the cytosol. RXN-19178, encoded by D_dichotoma_M_contig152_3701_1.

adenosylcobalamin salvage from cobalamin
- 2 cob(II)alamin-[corrinoid adenosyltranferase] + a [reduced flavoprotein] => 2 H+ + 2 cob(I)alamin-[corrinoid adenosyltranferase] + an [oxidized flavoprotein] in the cytosol. RXN-19334, no gene assigned.
- 2 cob(I)alamin + an [oxidized flavoprotein] + 2 H+ => 2 cob(II)alamin + a [reduced flavoprotein] in the cytosol. RXN-19341, no gene assigned.

adenosylcobinamide-GDP salvage from cobinamide I
- a [reduced flavoprotein] + 2 [corrinoid adenosyltranferase]-cob(II)inamide => an [oxidized flavoprotein] + 2 H+ + 2 [corrinoid adenosyltranferase]-cob(I)inamide in the cytosol. RXN-19338, no gene assigned.

adenosylcobinamideGDP salvage from cobinamide II
- a [reduced flavoprotein] + 2 [corrinoid adenosyltranferase]-cob(II)inamide => an [oxidized flavoprotein] + 2 H+ + 2 [corrinoid adenosyltranferase]-cob(I)inamide in the cytosol. RXN-19338, no gene assigned.

ricinoleate biosynthesis
- a 1-acyl,2-oleoyl-sn-glycerol + CDP-choline => a 1-acyl-2-oleoyl-sn-glycero-3-phosphocholine + CMP + H+ in the cytosol. diacylglycerol cholinephosphotransferase, encoded by (D_dichotoma_M_contig65_17439_1) or (D_dichotoma_M_contig1724_4913_1) or (D_dichotoma_M_contig3279_11267_1).

petrobactin biosynthesis
- an apo-[aryl-carrier protein] + CoA => adenosine 3',5'-bisphosphate + a holo-[aryl-carrier protein] + H+ in the cytosol. holo-[acyl-carrier-protein] synthase, encoded by (D_dichotoma_M_contig41_13412_1) or (D_dichotoma_M_contig434_13976_1) or (D_dichotoma_M_contig176_5079_1).

S-(6-hydroxy-4-methylhexan-4-yl)-L-cysteinylglycine degradation
- S-(6-hydroxy-4-methylhexan-4-yl)-L-cysteine + H2O => 3-methyl-3-sulfanylhexan-1-ol + pyruvate + ammonium in the cytosol. RXN-19544, encoded by (D_dichotoma_M_contig237_8063_1) or (D_dichotoma_M_contig2043_6531_1) or (D_dichotoma_M_contig1340_2591_1) or (D_dichotoma_M_contig2392_8158_1) or (D_dichotoma_M_contig2146_7092_1).

ophthalmate biosynthesis
- L-glutamate + (S)-2-aminobutanoate + ATP => phosphate + H+ + γ-L-glutamyl-(S)-2-aminobutanoate + ADP in the cytosol. RXN-20400, encoded by (D_dichotoma_M_contig1_25_1) or (D_dichotoma_M_contig1067_614_1) or (D_dichotoma_M_contig1067_614_1 and D_dichotoma_M_contig1_25_1 and D_dichotoma_M_contig1_24_1) or (D_dichotoma_M_contig1_24_1) or (D_dichotoma_M_contig1067_614_1 and D_dichotoma_M_contig1_25_1).
- glycine + γ-L-glutamyl-(S)-2-aminobutanoate + ATP => ophthalmate + ADP + phosphate + H+ in the cytosol. RXN-20401, encoded by (D_dichotoma_M_contig92_19932_1) or (D_dichotoma_M_contig3504_11893_1) or (D_dichotoma_M_contig784_18673_1 and D_dichotoma_M_contig784_18672_1).

bryostatin biosynthesis
- malonyl-CoA + a holo [BryU acyl-carrier protein] => CoA + a malonyl-[BryU acyl-carrier protein] in the cytosol. RXN-20481, encoded by D_dichotoma_M_contig463_14566_1.
- malonyl-CoA + a holo [BryP acyl-carrier protein] => a malonyl-[BryP acyl-carrier protein] + CoA in the cytosol. RXN-20482, encoded by D_dichotoma_M_contig463_14566_1.

pederin biosynthesis
- malonyl-CoA + a holo [PedD acyl-carrier protein] => CoA + a malonyl-[PedD acyl-carrier protein] in the cytosol. RXN-20490, encoded by D_dichotoma_M_contig463_14566_1.
- malonyl-CoA + a holo [PedN acyl-carrier protein] => CoA + a malonyl[PedN acyl-carrier protein] in the cytosol. RXN-20498, encoded by D_dichotoma_M_contig463_14566_1.

anandamide lipoxygenation
- anandamide + dioxygen => (15S)-hydroperoxyanandamide in the cytosol. RXN-20575, encoded by D_dichotoma_M_contig2966_10244_1 and D_dichotoma_M_contig2966_10243_1 and D_dichotoma_M_contig1667_4601_1.

lipid IVA biosynthesis (P. putida)
- lipid A disaccharide (P. putida) + ATP => lipid IVA (P. putida) + ADP + H+ in the cytosol. RXN-20784, encoded by D_dichotoma_M_contig1527_3741_1.

fructosyllysine and glucosyllysine metabolism
- keto-D-fructose + L-lysine => N6-(D-glucosyl)-L-lysine + H2O in the cytosol. RXN-20900, no gene assigned.

arsenite methylation (bacterial)
- arsenous acid + 3 glutathione => arsenic triglutathione + 3 H2O in the cytosol. RXN-21019, no gene assigned.

chlorophyll a2 biosynthesis
- chlorophyllide a2 + phytyl diphosphate + H+ <=> chlorophyll a2 + diphosphate in the cytosol. RXN-21286, encoded by D_dichotoma_M_contig42_13633_1.

chlorophyll b2 biosynthesis
- chlorophyllide b2 + phytyl diphosphate + 2 H+ => chlorophyll b2 + diphosphate in the cytosol. RXN-21291, encoded by (D_dichotoma_M_contig42_13633_1) or (D_dichotoma_M_contig13_2314_1).

L-ascorbate degradation V
- dehydroascorbate + H2O => 2,3-didehydro-L-gulonate in the cytosol. L-Dehydroascorbate lactonohydrolase, no gene assigned.

bis(guanylyl molybdopterin) cofactor sulfurylation
- L-cysteine + a [bis(guanylyl molybdopterin) cofactor chaperone]-L-cysteine => L-alanine + a [bis(guanylyl molybdopterin) cofactor chaperone]-S-sulfanyl-L-cysteine in the cytosol. IscS, encoded by (D_dichotoma_M_contig790_18727_1) or (D_dichotoma_M_contig1712_4846_1) or (D_dichotoma_M_contig118_1451_1 and D_dichotoma_M_contig42_13651_1) or (D_dichotoma_M_contig3785_12590_1) or (D_dichotoma_M_contig118_1451_1) or (D_dichotoma_M_contig593_16798_1).

cyanophycin metabolism
- N-β-aspartyl-L-arginine + H2O => L-aspartate + L-arginine in the cytosol. RXN-21711, encoded by D_dichotoma_M_contig2892_9983_1 and D_dichotoma_M_contig669_17602_1.

valproate beta-oxidation
- valproyl-CoA + an oxidized electron-transfer flavoprotein + H+ => (2E)-2-propylpent-2-enoyl-CoA + a reduced electron-transfer flavoprotein in the cytosol. RXN-21765, encoded by D_dichotoma_M_contig615_17048_1.

mitochondrial L-carnitine shuttle
- CoA + an O-(long-chain-acyl)-L-carnitine => a long-chain fatty acyl-CoA + L-carnitine in the cytosol. RXN-21778, encoded by (D_dichotoma_M_contig1508_3640_1) or (D_dichotoma_M_contig3105_10763_1 and D_dichotoma_M_contig2785_9604_1 and D_dichotoma_M_contig3519_11917_1 and D_dichotoma_M_contig3519_11915_1) or (D_dichotoma_M_contig1660_4577_1) or (D_dichotoma_M_contig3519_11915_1).
- a long-chain fatty acyl-CoA + L-carnitine => an O-(long-chain-acyl)-L-carnitine + CoA in the cytosol. RXN-9918, encoded by (D_dichotoma_M_contig3105_10763_1 and D_dichotoma_M_contig2785_9604_1 and D_dichotoma_M_contig3519_11917_1 and D_dichotoma_M_contig3519_11915_1) or (D_dichotoma_M_contig1508_3640_1) or (D_dichotoma_M_contig1660_4577_1) or (D_dichotoma_M_contig3519_11915_1).

Salmonella enterica serotype O:13 O antigen biosynthesis
- UDP-α-D-galactose + α-D-GalNAc-(1→3)-α-D-GlcNAc-PP-Und => UDP + β-D-Gal-(1→3)-α-D-GalNAc-(1→3)-α-D-GlcNAc-PP-Und + H+ in the cytosol. RXN-21887, encoded by (D_dichotoma_M_contig548_16123_1) or (D_dichotoma_M_contig356_12022_1) or (D_dichotoma_M_contig959_20296_1) or (D_dichotoma_M_contig628_17173_1) or (D_dichotoma_M_contig2621_9043_1) or (D_dichotoma_M_contig5593_16321_1) or (D_dichotoma_M_contig153_3761_1) or (D_dichotoma_M_contig2974_10274_1) or (D_dichotoma_M_contig4524_14348_1) or (D_dichotoma_M_contig4524_14351_1) or (D_dichotoma_M_contig1335_2560_1) or (D_dichotoma_M_contig5593_16320_1).

lipid IVA biosynthesis (P. gingivalis)
- lipid A disaccharide (P. gingivalis) + ATP => lipid IVA (P. gingivalis) + ADP + H+ in the cytosol. RXN-22238, encoded by D_dichotoma_M_contig1527_3741_1.

lipid A-core biosynthesis (P. gingivalis)
- 3 GDP-α-D-mannose + P. gingivalis α-D-mannosyl-[allosaminyl]-phosphoglycerol-lipid A (penta-acylated) => P. gingivalis (α-D-mannosyl)4-[allosaminyl]-phosphoglycerol-lipid A (penta-acylated) + 3 GDP + 3 H+ in the cytosol. RXN-22257, encoded by D_dichotoma_M_contig79_18713_1.
- 4 GDP-α-D-mannose + P. gingivalis uncapped core I-lipid A (penta-acylated) => P. gingivalis capped core I-lipid A (penta-acylated) + 4 GDP + 4 H+ in the cytosol. RXN-22259, encoded by D_dichotoma_M_contig79_18713_1.

lipid IVA biosynthesis (generic)
- a lipid A disaccharide + ATP => a lipid IVA + ADP + H+ in the cytosol. RXN-22485, encoded by D_dichotoma_M_contig1527_3741_1.

dZTP biosynthesis
- 2-amino-2'-deoxy-N6-[(2S)-succino]adenylate => dZMP + fumarate in the cytosol. RXN-22497, encoded by (D_dichotoma_M_contig287_9890_1) or (D_dichotoma_M_contig1023_291_1 and D_dichotoma_M_contig1023_292_1) or (D_dichotoma_M_contig234_7946_1 and D_dichotoma_M_contig234_7947_1) or (D_dichotoma_M_contig234_7946_1 and D_dichotoma_M_contig234_7947_1 and D_dichotoma_M_contig1023_295_1) or (D_dichotoma_M_contig234_7946_1) or (D_dichotoma_M_contig1023_291_1) or (D_dichotoma_M_contig1023_292_1).
- ATP + dZMP => dZDP + ADP in the cytosol. RXN-22498, encoded by (D_dichotoma_M_contig3018_10472_1 and D_dichotoma_M_contig172_4884_1) or (D_dichotoma_M_contig1392_2911_1) or (D_dichotoma_M_contig3018_10472_1) or (D_dichotoma_M_contig172_4884_1).

S-(2-succinyl)-L-cysteine degradation
- L-cysteine + fumarate => S-(2-succinyl)-L-cysteine in the cytosol. RXN-22606, no gene assigned.

(3R)-N-[(2S)-1-hydroxy-6-[(3R)-3-isocyanobutanamido]hexan-2-yl]-3-isocyanobutanamide biosynthesis
- crotonate + a soluble [acyl-carrier protein] + ATP => a crotonyl-[acp] + AMP + diphosphate in the cytosol. medium-chain fatty acid-CoA ligase, encoded by D_dichotoma_M_contig119_1519_1.
- (3R)-3-isocyanylbutanoate + a soluble [acyl-carrier protein] + ATP => a (3R)-3-isocyanylbutanoyl-[acp] + AMP + diphosphate in the cytosol. medium-chain fatty acid-CoA ligase, encoded by D_dichotoma_M_contig119_1519_1.

tRNA-uridine 2-thiolation and selenation (bacteria)
- L-cysteine + a [TusA]-L-cysteine => L-alanine + a [TusA sulfur-carrier protein]-S-sulfanyl-L-cysteine in the cytosol. RXN-22700, encoded by (D_dichotoma_M_contig790_18727_1) or (D_dichotoma_M_contig1712_4846_1) or (D_dichotoma_M_contig118_1451_1 and D_dichotoma_M_contig42_13651_1) or (D_dichotoma_M_contig3785_12590_1) or (D_dichotoma_M_contig118_1451_1) or (D_dichotoma_M_contig593_16798_1).
- a uridine34 in tRNA + a [tRNA-uridine 2-sulfurtransferase]-S-sulfanyl-L-cysteine + ATP + a reduced two electron carrier => a 2-thiouridine34 in tRNA + a [tRNA-uridine 2-sulfurtransferase]-L-cysteine + AMP + diphosphate + an oxidized electron carrier + H+ in the cytosol. RXN0-2023, encoded by (D_dichotoma_M_contig1309_2382_1) or (D_dichotoma_M_contig371_12436_1).

protocatechuate degradation I (meta-cleavage pathway)
- 2-hydroxy-4-oxobutane-1,2,4-tricarboxylate <=> pyruvate + oxaloacetate in the cytosol. 4-Hydroxy-4-carboxymethyl-2-oxoglutarate pyruvate-lyase, encoded by D_dichotoma_M_contig117_1398_1.

gallate degradation II
- 2-hydroxy-4-oxobutane-1,2,4-tricarboxylate <=> pyruvate + oxaloacetate in the cytosol. 4-Hydroxy-4-carboxymethyl-2-oxoglutarate pyruvate-lyase, encoded by D_dichotoma_M_contig117_1398_1.

methylgallate degradation
- 2-hydroxy-4-oxobutane-1,2,4-tricarboxylate <=> pyruvate + oxaloacetate in the cytosol. 4-Hydroxy-4-carboxymethyl-2-oxoglutarate pyruvate-lyase, encoded by D_dichotoma_M_contig117_1398_1.

gallate degradation I
- 2-hydroxy-4-oxobutane-1,2,4-tricarboxylate <=> pyruvate + oxaloacetate in the cytosol. 4-Hydroxy-4-carboxymethyl-2-oxoglutarate pyruvate-lyase, encoded by D_dichotoma_M_contig117_1398_1.

propanoyl-CoA degradation II
- 3-oxopropanoate + CoA + NAD+ => acetyl-CoA + CO2 + NADH in the cytosol. 3-Oxopropanoate:NAD+ oxidoreductase (decarboxylating,, encoded by (D_dichotoma_M_contig66_17524_1) or (D_dichotoma_M_contig356_12021_1) or (D_dichotoma_M_contig1055_516_1) or (D_dichotoma_M_contig1798_5242_1).

beta-alanine degradation I
- 3-oxopropanoate + CoA + NAD+ => acetyl-CoA + CO2 + NADH in the cytosol. 3-Oxopropanoate:NAD+ oxidoreductase (decarboxylating,, encoded by (D_dichotoma_M_contig66_17524_1) or (D_dichotoma_M_contig356_12021_1) or (D_dichotoma_M_contig1055_516_1) or (D_dichotoma_M_contig1798_5242_1).

beta-alanine degradation II
- 3-oxopropanoate + CoA + NAD+ => acetyl-CoA + CO2 + NADH in the cytosol. 3-Oxopropanoate:NAD+ oxidoreductase (decarboxylating,, encoded by (D_dichotoma_M_contig66_17524_1) or (D_dichotoma_M_contig356_12021_1) or (D_dichotoma_M_contig1055_516_1) or (D_dichotoma_M_contig1798_5242_1).

isoflavonoid biosynthesis I
- isoliquiritigenin => (2S)-liquiritigenin in the cytosol. flavanone lyase (decyclizing), encoded by (D_dichotoma_M_contig2227_7440_1) or (D_dichotoma_M_contig471_14702_1) or (D_dichotoma_M_contig3457_11752_1).

echinatin biosynthesis
- isoliquiritigenin => (2S)-liquiritigenin in the cytosol. flavanone lyase (decyclizing), encoded by (D_dichotoma_M_contig2227_7440_1) or (D_dichotoma_M_contig471_14702_1) or (D_dichotoma_M_contig3457_11752_1).

canavanine degradation
- L-canavanine + H2O => H+ + L-canaline + urea in the cytosol. RXN-34, encoded by (D_dichotoma_M_contig1392_2905_1) or (D_dichotoma_M_contig985_20500_1) or (D_dichotoma_M_contig4030_13240_1) or (D_dichotoma_M_contig458_14461_1) or (D_dichotoma_M_contig1968_6095_1) or (D_dichotoma_M_contig4318_13918_1).

ammonia oxidation III
- pyruvate + hydroxylamine => pyruvic oxime + H2O in the cytosol. RXN-3482, no gene assigned.

glutamate removal from folates
- a tetrahydrofolate + H2O => L-glutamate + 5,6,7,8-tetrahydrofolate in the cytosol. Folatepolyglutamate(n), encoded by D_dichotoma_M_contig423_13723_1 and D_dichotoma_M_contig3421_11660_1.

alkane oxidation
- a long-chain fatty alcohol + dioxygen => a long-chain fatty aldehyde + hydrogen peroxide in the cytosol. RXN-4444, encoded by (D_dichotoma_M_contig36_12125_1) or (D_dichotoma_M_contig1110_954_1).

bacteriochlorophyll c biosynthesis
- chlorophyllide a2 + NADPH + H+ => chlorophyllide a + NADP+ in the cytosol. chlorophyllide-a:NADP+ oxidoreductase, encoded by D_dichotoma_M_contig34_11575_1.

bacteriochlorophyll a biosynthesis
- chlorophyllide a2 + NADPH + H+ => chlorophyllide a + NADP+ in the cytosol. chlorophyllide-a:NADP+ oxidoreductase, encoded by D_dichotoma_M_contig34_11575_1.
- bacteriochlorophyllide a + geranylgeranyl diphosphate + H+ => geranylgeranyl bacteriochlorophyllide a + diphosphate in the cytosol. RXN-8788, encoded by D_dichotoma_M_contig42_13633_1.

bacteriochlorophyll d biosynthesis
- chlorophyllide a2 + NADPH + H+ => chlorophyllide a + NADP+ in the cytosol. chlorophyllide-a:NADP+ oxidoreductase, encoded by D_dichotoma_M_contig34_11575_1.

bacteriochlorophyll e biosynthesis
- chlorophyllide a2 + NADPH + H+ => chlorophyllide a + NADP+ in the cytosol. chlorophyllide-a:NADP+ oxidoreductase, encoded by D_dichotoma_M_contig34_11575_1.

chlorophyll a biosynthesis I
- chlorophyllide a2 + NADPH + H+ => chlorophyllide a + NADP+ in the cytosol. chlorophyllide-a:NADP+ oxidoreductase, encoded by D_dichotoma_M_contig34_11575_1.
- chlorophyllide a + phytyl diphosphate + H+ <=> chlorophyll a + diphosphate in the cytosol. chlorophyllide-a:phytyl-diphosphate phytyltransferase, encoded by D_dichotoma_M_contig42_13633_1.

chlorophyll a biosynthesis II
- chlorophyllide a2 + NADPH + H+ => chlorophyllide a + NADP+ in the cytosol. chlorophyllide-a:NADP+ oxidoreductase, encoded by D_dichotoma_M_contig34_11575_1.
- chlorophyllide a + H+ + geranylgeranyl diphosphate => geranylgeranyl chlorophyll a + diphosphate in the cytosol. RXN-7663, encoded by (D_dichotoma_M_contig42_13633_1) or (D_dichotoma_M_contig13_2314_1).

phosphatidylcholine resynthesis via glycerophosphocholine
- a 1,2-diacyl-sn-glycerol + CDP-choline <=> a phosphatidylcholine + CMP + H+ in the cytosol. diacylglycerol cholinephosphotransferase, encoded by (D_dichotoma_M_contig1724_4913_1) or (D_dichotoma_M_contig65_17439_1) or (D_dichotoma_M_contig3279_11267_1).

choline biosynthesis III
- a 1,2-diacyl-sn-glycerol + CDP-choline <=> a phosphatidylcholine + CMP + H+ in the cytosol. diacylglycerol cholinephosphotransferase, encoded by (D_dichotoma_M_contig1724_4913_1) or (D_dichotoma_M_contig65_17439_1) or (D_dichotoma_M_contig3279_11267_1).

diacylglycerol biosynthesis (PUFA enrichment in oilseed)
- a 1,2-diacyl-sn-glycerol + CDP-choline <=> a phosphatidylcholine + CMP + H+ in the cytosol. diacylglycerol cholinephosphotransferase, encoded by (D_dichotoma_M_contig1724_4913_1) or (D_dichotoma_M_contig65_17439_1) or (D_dichotoma_M_contig3279_11267_1).

NAD salvage pathway III (to nicotinamide riboside)
- β-nicotinamide D-ribonucleotide + H2O => 1-(β-D ribofuranosyl)nicotinamide + phosphate in the cytosol. Nicotinamide ribonucleotide phosphohydrolase, encoded by (D_dichotoma_M_contig238_8116_1) or (D_dichotoma_M_contig13_2310_1) or (D_dichotoma_M_contig1_12_1) or (D_dichotoma_M_contig1_34_1) or (D_dichotoma_M_contig615_17038_1) or (D_dichotoma_M_contig349_11832_1) or (D_dichotoma_M_contig58_16597_1 and D_dichotoma_M_contig1018_239_1).

putrescine degradation IV
- 4-aminobutanal <=> 1-pyrroline + H2O in the cytosol. rxn05118, no gene assigned.

L-asparagine degradation II
- 2-oxosuccinamate + H2O => oxaloacetate + ammonium in the cytosol. 2-Oxosuccinamate amidohydrolase, encoded by (D_dichotoma_M_contig119_1538_1) or (D_dichotoma_M_contig928_20015_1) or (D_dichotoma_M_contig496_15185_1) or (D_dichotoma_M_contig3157_10914_1).

volatile benzenoid biosynthesis I (ester formation)
- benzoyl-CoA + benzyl alcohol => benzylbenzoate + CoA in the cytosol. benzoyl-CoA:benzyl alcohol O-benzoyltransferase, encoded by D_dichotoma_M_contig1933_5940_1.

volatile esters biosynthesis (during fruit ripening)
- benzoyl-CoA + benzyl alcohol => benzylbenzoate + CoA in the cytosol. benzoyl-CoA:benzyl alcohol O-benzoyltransferase, encoded by D_dichotoma_M_contig1933_5940_1.

salicortin biosynthesis
- benzoyl-CoA + benzyl alcohol => benzylbenzoate + CoA in the cytosol. benzoyl-CoA:benzyl alcohol O-benzoyltransferase, encoded by D_dichotoma_M_contig1933_5940_1.

benzoate biosynthesis I (CoA-dependent, beta-oxidative)
- benzoyl-CoA + benzyl alcohol => benzylbenzoate + CoA in the cytosol. benzoyl-CoA:benzyl alcohol O-benzoyltransferase, encoded by D_dichotoma_M_contig1933_5940_1.

abscisic acid biosynthesis
- 9'-cis-neoxanthin + dioxygen => 2-cis,4-trans-xanthoxin + (3S,5R,6R)-3,5-dihydroxy-6,7-didehydro-5,6-dihydro-12'-apo-β-caroten-12'-al in the cytosol. 9-cis-epoxycarotenoid dioxygenase, encoded by (D_dichotoma_M_contig1972_6114_1 and D_dichotoma_M_contig2814_9727_1 and D_dichotoma_M_contig2814_9728_1) or (D_dichotoma_M_contig2814_9728_1) or (D_dichotoma_M_contig1972_6114_1).

sterculate biosynthesis
- S-adenosyl-L-methionine + a [phospholipid]-oleate => a [phospholipid]-9,10-methyleneoctadecanoate + S-adenosyl-L-homocysteine + H+ in the cytosol. RXN-7421, encoded by D_dichotoma_M_contig1185_1485_1.

trehalose biosynthesis II
- ADP-α-D-glucose + D-glucopyranose 6-phosphate => α,α-trehalose 6-phosphate + ADP + H+ in the cytosol. RXN-761, encoded by (D_dichotoma_M_contig108_691_1) or (D_dichotoma_M_contig126_2040_1) or (D_dichotoma_M_contig958_20286_1) or (D_dichotoma_M_contig820_19032_1) or (D_dichotoma_M_contig41_13399_1).
- α,α-trehalose 6-phosphate + H2O => α,α-trehalose + phosphate in the cytosol. Trehalose-6-phosphate phosphohydrolase, encoded by (D_dichotoma_M_contig820_19032_1) or (D_dichotoma_M_contig2213_7401_1 and D_dichotoma_M_contig2228_7443_1) or (D_dichotoma_M_contig482_14930_1 and D_dichotoma_M_contig958_20286_1) or (D_dichotoma_M_contig126_2040_1) or (D_dichotoma_M_contig41_13399_1) or (D_dichotoma_M_contig574_16539_1) or (D_dichotoma_M_contig853_19325_1) or (D_dichotoma_M_contig108_691_1) or (D_dichotoma_M_contig958_20286_1) or (D_dichotoma_M_contig3250_11206_1) or (D_dichotoma_M_contig482_14930_1).

pinobanksin biosynthesis
- pinocembrin chalcone => H+ + (2S)-pinocembrin in the cytosol. flavanone lyase (decyclizing), encoded by (D_dichotoma_M_contig2227_7440_1) or (D_dichotoma_M_contig471_14702_1) or (D_dichotoma_M_contig3457_11752_1).

chlorophyll cycle
- chlorophyllide b + phytyl diphosphate + 2 H+ => chlorophyll b + diphosphate in the cytosol. RXN-7674, encoded by D_dichotoma_M_contig42_13633_1.
- chlorophyllide a + phytyl diphosphate + H+ <=> chlorophyll a + diphosphate in the cytosol. chlorophyllide-a:phytyl-diphosphate phytyltransferase, encoded by D_dichotoma_M_contig42_13633_1.

phytol salvage pathway
- CTP + phytol => H+ + phytyl monophosphate + CDP in the cytosol. CTP:phytol O-phosphotransferase, encoded by D_dichotoma_M_contig1493_3533_1.

L-ascorbate biosynthesis II (L-gulose pathway)
- GDP-α-D-mannose => GDP-β-L-gulose in the cytosol. rxn07487, encoded by (D_dichotoma_M_contig1443_3247_1) or (D_dichotoma_M_contig271_9370_1).

GDP-L-galactose biosynthesis
- GDP-α-D-mannose => GDP-β-L-galactose in the cytosol. GDPmannose 3,5-epimerase, encoded by (D_dichotoma_M_contig1443_3247_1) or (D_dichotoma_M_contig271_9370_1).

VTC2 cycle
- GDP-α-D-mannose => GDP-β-L-galactose in the cytosol. GDPmannose 3,5-epimerase, encoded by (D_dichotoma_M_contig1443_3247_1) or (D_dichotoma_M_contig271_9370_1).
- GDP-β-L-galactose + α-D-mannose 1-phosphate => β-L-galactose 1-phosphate + GDP-α-D-mannose in the cytosol. RXN4FS-12, encoded by D_dichotoma_M_contig4918_15129_1.

extended VTC2 cycle
- GDP-α-D-mannose => GDP-β-L-galactose in the cytosol. GDPmannose 3,5-epimerase, encoded by (D_dichotoma_M_contig1443_3247_1) or (D_dichotoma_M_contig271_9370_1).
- α-D-glucopyranose 1-phosphate + GDP-β-L-galactose => β-L-galactose 1-phosphate + GDP-α-D-glucose in the cytosol. RXN4FS-13, encoded by D_dichotoma_M_contig4918_15129_1.

leucodelphinidin biosynthesis
- (+)-dihydromyricetin + NADPH + 2 H+ => (2R,3S,4S)-leucodelphinidin + NADP+ in the cytosol. leucodelphinidin:NADP+ 4-oxidoreductase, encoded by D_dichotoma_M_contig96_20305_1.

acyl-[acyl-carrier protein] thioesterase pathway
- a fatty acyl-[acyl-carrier protein] + H2O => a fatty acid + a soluble [acyl-carrier protein] + H+ in the cytosol. RXN-7902, encoded by (D_dichotoma_M_contig451_14316_1) or (D_dichotoma_M_contig353_11959_1).

long-chain fatty acid activation
- a long-chain fatty acid + CoA + ATP => a long-chain fatty acyl-CoA + diphosphate + AMP in the cytosol. Palmitate:CoA ligase (AMP-forming), encoded by (D_dichotoma_M_contig119_1519_1) or (D_dichotoma_M_contig2055_6580_1 and D_dichotoma_M_contig1910_5834_1 and D_dichotoma_M_contig1042_445_1) or (D_dichotoma_M_contig574_16537_1) or (D_dichotoma_M_contig1822_5399_1 and D_dichotoma_M_contig91_19827_1 and D_dichotoma_M_contig2426_8304_1) or (D_dichotoma_M_contig657_17501_1) or (D_dichotoma_M_contig1344_2602_1) or (D_dichotoma_M_contig116_1304_1) or (D_dichotoma_M_contig2055_6580_1) or (D_dichotoma_M_contig5224_15715_1) or (D_dichotoma_M_contig1910_5834_1 and D_dichotoma_M_contig1042_445_1) or (D_dichotoma_M_contig278_9576_1) or (D_dichotoma_M_contig2050_6569_1).

alkane biosynthesis II
- a long-chain fatty acid + CoA + ATP => a long-chain fatty acyl-CoA + diphosphate + AMP in the cytosol. Palmitate:CoA ligase (AMP-forming), encoded by (D_dichotoma_M_contig119_1519_1) or (D_dichotoma_M_contig2055_6580_1 and D_dichotoma_M_contig1910_5834_1 and D_dichotoma_M_contig1042_445_1) or (D_dichotoma_M_contig574_16537_1) or (D_dichotoma_M_contig1822_5399_1 and D_dichotoma_M_contig91_19827_1 and D_dichotoma_M_contig2426_8304_1) or (D_dichotoma_M_contig657_17501_1) or (D_dichotoma_M_contig1344_2602_1) or (D_dichotoma_M_contig116_1304_1) or (D_dichotoma_M_contig2055_6580_1) or (D_dichotoma_M_contig5224_15715_1) or (D_dichotoma_M_contig1910_5834_1 and D_dichotoma_M_contig1042_445_1) or (D_dichotoma_M_contig278_9576_1) or (D_dichotoma_M_contig2050_6569_1).